L-leucine biosynthesis in Sulfitobacter guttiformis

Class: Amino-acid biosynthesis. Proteins placed by automatic annotation (unreviewed entries).

Sub-pathway: L-leucine from 3-methyl-2-oxobutanoate
Step 1 of 4: 2-isopropylmalate synthase (EC 2.3.3.13). Genes: leuA (C8N30_2031, A0A420DTJ9)
  3-methyl-2-oxobutanoate + acetyl-CoA + H2O = (2S)-2-isopropylmalate + CoA + H(+) [RHEA:21524]
Step 2 of 4: 3-isopropylmalate dehydratase (EC 4.2.1.33). Genes: leuC (C8N30_1384, A0A420DR75), leuD (C8N30_1385, A0A420DRD5), C8N30_2142 (A0A420DT72), C8N30_2143 (A0A420DTF1)
  (2R,3S)-3-isopropylmalate = (2S)-2-isopropylmalate [RHEA:32287]
Step 3 of 4: 3-isopropylmalate dehydrogenase (EC 1.1.1.85). Genes: leuB (C8N30_1388, A0A420DRK3)
  (2R,3S)-3-isopropylmalate + NAD(+) = 4-methyl-2-oxopentanoate + CO2 + NADH [RHEA:32271]
Step 4 of 4: branched-chain-amino-acid transaminase (EC 2.6.1.42). Genes: ilvE (C8N30_1484, A0A420DRG7)
  L-valine + 2-oxoglutarate = 3-methyl-2-oxobutanoate + L-glutamate [RHEA:24813]
  L-leucine + 2-oxoglutarate = 4-methyl-2-oxopentanoate + L-glutamate [RHEA:18321]
  L-isoleucine + 2-oxoglutarate = (S)-3-methyl-2-oxopentanoate + L-glutamate [RHEA:24801]
